A KEGG organism pathway
Organism: Aythya fuligula (tufted duck) (Eukaryotes > Animals > Birds > Anseriformes)
Derived from the reference map by orthology, which does not show that the pathway is active here.

## Interactions and regulation (reference wiring, genes placed by orthology)
  PTCH1/PTCH2 inhibits SMO.
  GPR161 activates 3',5'-Cyclic AMP.
  3',5'-Cyclic AMP activates PRKACB.
  PRKACB binds CSNK1A1 group (CSNK1A1, CSNK1G1, CSNK1G2, CSNK1G3, CSNK1E) and GSK3B.
  PRKACB activates GLI1/GLI2/GLI3 by phosphorylation.
  GLI1/GLI2/GLI3 binds SUFU and KIF7.
  IHH/DHH/SHH binds DISP1.
  HHATL inhibits HHAT.
  IQCE binds the complex of EFCAB7 + EVC/EVC2.
  The complex of ARRB1 + KIF3A activates GLI1/GLI2/GLI3.
  KIF3A binds ARRB1.
  ARRB1 binds GPR161.
  HHIP inhibits IHH/DHH/SHH.
  IHH/DHH/SHH activates PTCH1/PTCH2 and GAS1 group (GAS1, LRP2, BOC, CDON).
  PTCH1/PTCH2 binds GAS1 group.
  MGRN1 inhibits SMO.
  MOSMO inhibits SMO.
  EVC/EVC2 binds SMO.
  SMO inhibits PRKACB.
  SMO binds ARRB1.
  GRK2/GRK3 binds CSNK1A1 group.
  GRK2/GRK3 activates SMO.
  CSNK1A1 group activates SMO by phosphorylation.
  GLI1/GLI2/GLI3 represses expression of GLI1/GLI2/GLI3, PTCH1/PTCH2, HHIP, CCND1/CCND2 and BCL2.
  CUL1 binds FBXW11/BTRC.
  The complex of CUL1 + FBXW11/BTRC ubiquitinates GLI1/GLI2/GLI3.
  SMURF1/SMURF2 ubiquitinates PTCH1/PTCH2.
  The complex of CUL3 + SPOP/SPOPL ubiquitinates SUFU.
  CUL3 binds SPOP/SPOPL.
  The complex of SPOP/SPOPL + CUL3 ubiquitinates GLI1/GLI2/GLI3.
  GLI1/GLI2/GLI3 induces expression of GLI1/GLI2/GLI3, PTCH1/PTCH2, HHIP, CCND1/CCND2 and BCL2.

## Genes
  PTCH1 (116500683): protein patched homolog 1 isoform X1 [K06225]
  PTCH2 (116491885): protein patched homolog 2 [K11101]
  SMO (116495136): smoothened homolog [K06226]
  GPR161 (116501814): G-protein coupled receptor 161 isoform X1 [K08439]
  PRKACB (116491750): cAMP-dependent protein kinase catalytic subunit beta isoform X1 [K04345; EC 2.7.11.11]
  CSNK1A1 (116494691): casein kinase I isoform X1 [K08957; EC 2.7.11.1]
  CSNK1G1 (116493285): casein kinase I isoform X1 [K08958; EC 2.7.11.1]
  CSNK1G2 (116499143): casein kinase I isoform X1 [K08958; EC 2.7.11.1]
  CSNK1G3 (116500780): casein kinase I isoform X1 [K08958; EC 2.7.11.1]
  CSNK1E (116501951): casein kinase I [K08960; EC 2.7.11.1]
  GSK3B (116494482): glycogen synthase kinase-3 beta isoform X1 [K03083; EC 2.7.11.26]
  GLI1 (116499827): zinc finger protein GLI1 [K16797]
  GLI2 (116490773): zinc finger protein GLI2 [K16798]
  GLI3 (116486914): transcriptional activator GLI3 [K06230]
  SUFU (116491419): suppressor of fused homolog isoform X1 [K06229]
  KIF7 (116493536): kinesin-like protein KIF7 [K18806]
  HHIP (116488784): hedgehog-interacting protein [K06231]
  CCND1 (116490240): G1/S-specific cyclin-D1 isoform X1 [K04503]
  CCND2 (116494310): LOW QUALITY PROTEIN: G1/S-specific cyclin-D2 [K10151]
  BCL2 (116486210): apoptosis regulator Bcl-2 [K02161]
  CUL1 (116486424): cullin-1 [K03347]
  FBXW11 (116494705): F-box/WD repeat-containing protein 11 isoform X1 [K03362]
  BTRC (116491135): F-box/WD repeat-containing protein 1A isoform X1 [K03362]
  HHAT (116488147): protein-cysteine N-palmitoyltransferase HHAT [K24678; EC 2.3.1.-]
  HHATL (116486697): protein-cysteine N-palmitoyltransferase HHAT-like protein [K24679]
  SHH (116486437): sonic hedgehog protein [K11988]
  IHH (116490892): indian hedgehog protein [K11989]
  DHH (116499996): desert hedgehog protein isoform X1 [K11990]
  DISP1 (116487564): protein dispatched homolog 1 [K24680]
  SCUBE2 (116489864): signal peptide, CUB and EGF-like domain-containing protein 2 [K24706]
  BOC (116492156): brother of CDO [K20020]
  CDON (116497924): cell adhesion molecule-related/down-regulated by oncogenes [K20033]
  GAS1 (116500946): growth arrest-specific protein 1 [K06232]
  LRP2 (116490640): low-density lipoprotein receptor-related protein 2 [K06233]
  MOSMO (116495198): modulator of smoothened protein [K23663]
  MGRN1 (116495200): E3 ubiquitin-protein ligase MGRN1 isoform X1 [K10604; EC 2.3.2.27]
  SMURF1 (116495519): E3 ubiquitin-protein ligase SMURF1 isoform X1 [K04678; EC 2.3.2.26]
  SMURF2 (116496431): E3 ubiquitin-protein ligase SMURF2 [K04678; EC 2.3.2.26]
  GRK2 (116489819): beta-adrenergic receptor kinase 1 isoform X1 [K00910; EC 2.7.11.15]
  GRK3 (116495958): beta-adrenergic receptor kinase 2 [K00910; EC 2.7.11.15]
  EVC (116488987): ellis-van Creveld syndrome protein isoform X1 [K19605]
  EVC2 (116488884): limbin isoform X1 [K19608]
  EFCAB7 (116492226): EF-hand calcium-binding domain-containing protein 7 [K23852]
  IQCE (116495167): IQ domain-containing protein E isoform X1 [K24677]
  ARRB1 (116501894): beta-arrestin-1 [K04439]
  KIF3A (116494664): kinesin-like protein KIF3A isoform X1 [K10394]
  CUL3 (116492382): cullin-3 [K03869]
  SPOP (116498474): speckle-type POZ protein [K10523]
  SPOPL (116490581): speckle-type POZ protein-like [K10523]

The pathway described above: Hedgehog signaling pathway - Aythya fuligula (tufted duck)
KEGG pathway aful04340
Class: Environmental Information Processing > Signal transduction

The Hedgehog (Hh) signaling pathway has numerous roles in the control of cell proliferation, tissue patterning, stem cell maintenance and development. The primary cilium is an important center for transduction of the Hedgehog signal in vertebrates. In Hh's absence, the Ptch receptor localizes to the cilium, where it inhibits Smo activation. Gli proteins are phosphorylated by PKA, CKI and GSK3B and partially degraded into truncated Gli repressor form (GliR) that suppresses Hh target gene transcription in the nucleus. In Hh's presence, Ptch disappears from the cilium, and activated Smo contributes to the translocation of the protein complex Gli, Sufu, Kif7 to ciliary tip, where Gli dissociates from the negative regulator Sufu. The production of Gli activator form (GliA) occurs and the increased nuclear accumulation of GliA results in activation transcription of Hh target genes.
